ADP-L-glycero-beta-D-manno-heptose biosynthesis in Solidesulfovibrio carbinoliphilus subsp. oakridgensis

Class: Nucleotide-sugar biosynthesis. Proteins placed by automatic annotation (unreviewed entries).

Sub-pathway: ADP-L-glycero-beta-D-manno-heptose from D-glycero-beta-D-manno-heptose 7-phosphate
Step 3 of 4: D-glycero-beta-D-manno-heptose 1-phosphate adenylyltransferase (EC 2.7.7.70); D-glycero-beta-D-manno-heptose-7-phosphate kinase (EC 2.7.1.167). Genes: hldE (DFW101_3716, G7QEA6)
  D-glycero-beta-D-manno-heptose 1-phosphate + ATP + H(+) = ADP-D-glycero-beta-D-manno-heptose + diphosphate [RHEA:27465]
  D-glycero-beta-D-manno-heptose 7-phosphate + ATP = D-glycero-beta-D-manno-heptose 1,7-bisphosphate + ADP + H(+) [RHEA:27473]
Step 4 of 4: ADP-glyceromanno-heptose 6-epimerase (EC 5.1.3.20). Genes: hldD (DFW101_3717, G7QEA7)
  ADP-D-glycero-beta-D-manno-heptose = ADP-L-glycero-beta-D-manno-heptose [RHEA:17577]
